Organism: Pseudoalteromonas caenipelagi. Proteins placed by automatic annotation (unreviewed entries).

Member: ribonucleoside-diphosphate reductase (EC 1.17.4.1). Genes: nrdA (HG263_01780, A0A849V9H1)
  a 2'-deoxyribonucleoside 5'-diphosphate + [thioredoxin]-disulfide + H2O = a ribonucleoside 5'-diphosphate + [thioredoxin]-dithiol [RHEA:23252]
Other members. Genes: nrdB (HG263_01785, A0A849VBC0)

Pathway: DNA replication (genetic information processing) in Pseudoalteromonas caenipelagi.
